L-histidine biosynthesis in Luteipulveratus mongoliensis

Class: Amino-acid biosynthesis. Proteins placed by automatic annotation (unreviewed entries).

Sub-pathway: L-histidine from 5-phospho-alpha-D-ribose 1-diphosphate
Step 1 of 9: ATP phosphoribosyltransferase (EC 2.4.2.17). Genes: hisG (VV02_14130, A0A0K1JJ67)
  1-(5-phospho-beta-D-ribosyl)-ATP + diphosphate = 5-phospho-alpha-D-ribose 1-diphosphate + ATP [RHEA:18473]
Step 2 of 9: phosphoribosyl-ATP diphosphatase (EC 3.6.1.31). Genes: hisE (VV02_14125, A0A0K1JQC6)
  1-(5-phospho-beta-D-ribosyl)-ATP + H2O = 1-(5-phospho-beta-D-ribosyl)-5'-AMP + diphosphate + H(+) [RHEA:22828]
Step 3 of 9: phosphoribosyl-AMP cyclohydrolase (EC 3.5.4.19); phosphoribosyl-ATP diphosphatase (EC 3.6.1.31). Genes: hisI (VV02_14190, A0A0K1JQV4)
  1-(5-phospho-beta-D-ribosyl)-5'-AMP + H2O = 1-(5-phospho-beta-D-ribosyl)-5-[(5-phospho-beta-D-ribosylamino)methylideneamino]imidazole-4-carboxamide [RHEA:20049]
  1-(5-phospho-beta-D-ribosyl)-ATP + H2O = 1-(5-phospho-beta-D-ribosyl)-5'-AMP + diphosphate + H(+) [RHEA:22828]
Step 4 of 9: 1-(5-phosphoribosyl)-5-[(5-phosphoribosylamino)methylideneamino]imidazole-4-carboxamide isomerase (EC 5.3.1.16). Genes: hisA (VV02_13525, A0A0K1JIV0)
  1-(5-phospho-beta-D-ribosyl)-5-[(5-phospho-beta-D-ribosylamino)methylideneamino]imidazole-4-carboxamide = 5-[(5-phospho-1-deoxy-D-ribulos-1-ylimino)methylamino]-1-(5-phospho-beta-D-ribosyl)imidazole-4-carboxamide [RHEA:15469]
Step 5 of 9: imidazole glycerol-phosphate synthase (EC 4.3.2.10). Genes: hisF (VV02_14155, A0A0K1JJ57)
  5-[(5-phospho-1-deoxy-D-ribulos-1-ylimino)methylamino]-1-(5-phospho-beta-D-ribosyl)imidazole-4-carboxamide + L-glutamine = D-erythro-1-(imidazol-4-yl)glycerol 3-phosphate + 5-amino-1-(5-phospho-beta-D-ribosyl)imidazole-4-carboxamide + L-glutamate + H(+) [RHEA:24793]
Step 5 of 9: imidazole glycerol-phosphate synthase (EC 4.3.2.10); glutaminase (EC 3.5.1.2). Genes: hisH (VV02_13520, A0A0K1JJ75)
  5-[(5-phospho-1-deoxy-D-ribulos-1-ylimino)methylamino]-1-(5-phospho-beta-D-ribosyl)imidazole-4-carboxamide + L-glutamine = D-erythro-1-(imidazol-4-yl)glycerol 3-phosphate + 5-amino-1-(5-phospho-beta-D-ribosyl)imidazole-4-carboxamide + L-glutamate + H(+) [RHEA:24793]
  L-glutamine + H2O = L-glutamate + NH4(+) [RHEA:15889]
Step 6 of 9: imidazoleglycerol-phosphate dehydratase (EC 4.2.1.19). Genes: hisB (VV02_13510, A0A0K1JIW3)
  D-erythro-1-(imidazol-4-yl)glycerol 3-phosphate = 3-(imidazol-4-yl)-2-oxopropyl phosphate + H2O [RHEA:11040]
Step 7 of 9: histidinol-phosphate transaminase (EC 2.6.1.9). Genes: hisC (VV02_13505, A0A0K1JJ79)
  L-histidinol phosphate + 2-oxoglutarate = 3-(imidazol-4-yl)-2-oxopropyl phosphate + L-glutamate [RHEA:23744]
Step 9 of 9: histidinol dehydrogenase (EC 1.1.1.23). Genes: hisD (VV02_13500, A0A0K1JIU4)
  L-histidinol + 2 NAD(+) + H2O = L-histidine + 2 NADH + 3 H(+) [RHEA:20641]
